Dimethylallyl diphosphate biosynthesis in Methylocystis parvus

Class: Isoprenoid biosynthesis. Proteins placed by automatic annotation (unreviewed entries).

Sub-pathway: dimethylallyl diphosphate from (2E)-4-hydroxy-3-methylbutenyl diphosphate
Step 1 of 1: 4-hydroxy-3-methylbut-2-enyl diphosphate reductase (EC 1.17.7.4). Genes: ispH (F7D14_12475, A0A6B8M0B4)
  isopentenyl diphosphate + 2 oxidized [2Fe-2S]-[ferredoxin] + H2O = (2E)-4-hydroxy-3-methylbut-2-enyl diphosphate + 2 reduced [2Fe-2S]-[ferredoxin] + 2 H(+) [RHEA:24488]
  dimethylallyl diphosphate + 2 oxidized [2Fe-2S]-[ferredoxin] + H2O = (2E)-4-hydroxy-3-methylbut-2-enyl diphosphate + 2 reduced [2Fe-2S]-[ferredoxin] + 2 H(+) [RHEA:24825]
